Ribosome - Nocardia wallacei
KEGG pathway nwl03010
Organism: Nocardia wallacei (Prokaryotes > Bacteria > Actinomycetota > Nocardia)
Projected from a reference pathway through KEGG orthologs, so not all of it need apply to this organism.
Class: Genetic Information Processing > Translation

Genes
  NWFMUON74_r00030: 16S ribosomal RNA [K01977]
  NWFMUON74_r00060: 16S ribosomal RNA [K01977]
  NWFMUON74_r00090: 16S ribosomal RNA [K01977]
  NWFMUON74_r00020: 23S ribosomal RNA [K01980]
  NWFMUON74_r00050: 23S ribosomal RNA [K01980]
  NWFMUON74_r00080: 23S ribosomal RNA [K01980]
  NWFMUON74_r00010: 5S ribosomal RNA [K01985]
  NWFMUON74_r00040: 5S ribosomal RNA [K01985]
  NWFMUON74_r00070: 5S ribosomal RNA [K01985]
  rpsA (NWFMUON74_46750): 30S ribosomal protein S1 [K02945]
  rpsB (NWFMUON74_21790): 30S ribosomal protein S2 [K02967]
  rpsC (NWFMUON74_08310): 30S ribosomal protein S3 [K02982]
  rpsD (NWFMUON74_09090): 30S ribosomal protein S4 [K02986]
  rpsE (NWFMUON74_08860): 30S ribosomal protein S5 [K02988]
  rpsF (NWFMUON74_70320): 30S ribosomal protein S6 [K02990]
  rpsG (NWFMUON74_64690): 30S ribosomal protein S7 [K02992]
  rpsH (NWFMUON74_08830): 30S ribosomal protein S8 [K02994]
  rpsI (NWFMUON74_63130): 30S ribosomal protein S9 [K02996]
  rpsJ (NWFMUON74_08240): 30S ribosomal protein S10 [K02946]
  rpsK (NWFMUON74_09080): 30S ribosomal protein S11 [K02948]
  rpsL (NWFMUON74_64700): 30S ribosomal protein S12 [K02950]
  rpsM (NWFMUON74_09070): 30S ribosomal protein S13 [K02952]
  rpsZ (NWFMUON74_08770): 30S ribosomal protein S14 type Z [K02954]
  rpsN (NWFMUON74_63570): 30S ribosomal protein S14 [K02954]
  rpsO (NWFMUON74_22780): 30S ribosomal protein S15 [K02956]
  NWFMUON74_21590: hypothetical protein [K02959]
  rpsQ (NWFMUON74_08340): 30S ribosomal protein S17 [K02961]
  rpsR_1 (NWFMUON74_63580): 30S ribosomal protein S18 [K02963]
  rpsR_2 (NWFMUON74_70340): 30S ribosomal protein S18 [K02963]
  rpsS (NWFMUON74_08290): 30S ribosomal protein S19 [K02965]
  rpsT (NWFMUON74_53700): 30S ribosomal protein S20 [K02968]
  rplA (NWFMUON74_65120): 50S ribosomal protein L1 [K02863]
  rplB (NWFMUON74_08280): 50S ribosomal protein L2 [K02886]
  rplC (NWFMUON74_08250): 50S ribosomal protein L3 [K02906]
  rplD (NWFMUON74_08260): 50S ribosomal protein L4 [K02926]
  rplE (NWFMUON74_08760): 50S ribosomal protein L5 [K02931]
  rplF (NWFMUON74_08840): 50S ribosomal protein L6 [K02933]
  rplI (NWFMUON74_70350): 50S ribosomal protein L9 [K02939]
  rplJ (NWFMUON74_65110): 50S ribosomal protein L10 [K02864]
  rplK (NWFMUON74_65130): 50S ribosomal protein L11 [K02867]
  rplL (NWFMUON74_65100): 50S ribosomal protein L7/L12 [K02935]
  rplM (NWFMUON74_63140): 50S ribosomal protein L13 [K02871]
  rplN (NWFMUON74_08740): 50S ribosomal protein L14 [K02874]
  rplO (NWFMUON74_08880): 50S ribosomal protein L15 [K02876]
  rplP (NWFMUON74_08320): 50S ribosomal protein L16 [K02878]
  NWFMUON74_09110: hypothetical protein [K02879]
  rplR (NWFMUON74_08850): 50S ribosomal protein L18 [K02881]
  rplS (NWFMUON74_21660): 50S ribosomal protein L19 [K02884]
  rplT (NWFMUON74_46550): 50S ribosomal protein L20 [K02887]
  rplU (NWFMUON74_54530): 50S ribosomal protein L21 [K02888]
  rplV (NWFMUON74_08300): 50S ribosomal protein L22 [K02890]
  rplW (NWFMUON74_08270): 50S ribosomal protein L23 [K02892]
  rplX (NWFMUON74_08750): 50S ribosomal protein L24 [K02895]
  rplY (NWFMUON74_10180): 50S ribosomal protein L25 [K02897]
  rpmA (NWFMUON74_54520): 50S ribosomal protein L27 [K02899]
  rpmB_1 (NWFMUON74_20740): 50S ribosomal protein L28 [K02902]
  rpmB_2 (NWFMUON74_63550): 50S ribosomal protein L28 [K02902]
  rpmC (NWFMUON74_08330): 50S ribosomal protein L29 [K02904]
  rpmD (NWFMUON74_08870): 50S ribosomal protein L30 [K02907]
  rpmE (NWFMUON74_59720): 50S ribosomal protein L31 [K02909]
  rpmE2 (NWFMUON74_63530): 50S ribosomal protein L31 type B [K02909]
  rpmF (NWFMUON74_21150): 50S ribosomal protein L32 [K02911]
  rpmF2 (NWFMUON74_63520): 50S ribosomal protein L32-2 [K02911]
  rpmG1 (NWFMUON74_63560): 50S ribosomal protein L33 1 [K02913]
  rpmG2 (NWFMUON74_65170): 50S ribosomal protein L33 2 [K02913]
  rpmH (NWFMUON74_71610): 50S ribosomal protein L34 [K02914]
  rpmI (NWFMUON74_46560): 50S ribosomal protein L35 [K02916]
  NWFMUON74_09060: hypothetical protein [K02919]
  rpmJ (NWFMUON74_19080): 50S ribosomal protein L36 [K02919]
